Cell cycle organisation > germline development > male germ cell division > transcription factor (DUO1)
Solanum lycopersicum, MapMan bin assignment (PLAZA 5.0)

Identifier: 13.7.1.1
Parent bin: Cell cycle organisation > germline development > male germ cell division

Genes assigned to this bin (2):
- LOC101265076 (transcription factor DUO1-like)
- LOC101251043 (transcription factor DUO1)
